Quorum sensing - Streptomyces venezuelae
KEGG pathway sve02024
Organism: Streptomyces venezuelae (Prokaryotes > Bacteria > Actinomycetota > Streptomyces)
Genes are placed on KEGG's reference pathway by orthology. The organism may not use every step.
Class: Cellular Processes > Cellular community - prokaryotes

Genes
SVEN_1696: Anthranilate synthase, aminase component [K01657; EC 4.1.3.27]
SVEN_6250: Anthranilate synthase, aminase component [K01657; EC 4.1.3.27]
SVEN_6249: Anthranilate synthase, amidotransferase component [K01658; EC 4.1.3.27]
SVEN_0917: 2-keto-3-deoxy-D-arabino-heptulosonate-7-phosphate synthase II [K01626; EC 2.5.1.54]
SVEN_1776: 2-keto-3-deoxy-D-arabino-heptulosonate-7-phosphate synthase II [K01626; EC 2.5.1.54]
SVEN_6251: 2-keto-3-deoxy-D-arabino-heptulosonate-7-phosphate synthase II [K01626; EC 2.5.1.54]
SVEN_1778: 2-Amino-2-deoxy-isochorismate synthase [K13063; EC 2.6.1.86]
SVEN_5546: DNA-binding response regulator KdpE [K07667]
SVEN_3266: Glutamate decarboxylase [K01580; EC 4.1.1.15]
SVEN_1935: Probable glutamate or gamma-aminobutyrate antiporter [K20265]
SVEN_0585: hypothetical protein [K01999]
SVEN_1634: Branched-chain amino acid ABC transporter, amino acid-binding protein [K01999]
SVEN_4225: putative lipoprotein [K01999]
SVEN_1635: High-affinity branched-chain amino acid transport system permease protein LivH [K01997]
SVEN_6296: High-affinity branched-chain amino acid transport system permease protein LivH [K01997]
SVEN_1636: Branched-chain amino acid transport system permease protein LivM [K01998]
SVEN_6297: Branched-chain amino acid transport system permease protein LivM [K01998]
SVEN_0583: Branched-chain amino acid transport ATP-binding protein LivG [K01995]
SVEN_1637: Branched-chain amino acid transport ATP-binding protein LivG [K01995]
SVEN_6295: Branched-chain amino acid transport ATP-binding protein LivG [K01995]
SVEN_1383: Branched-chain amino acid transport ATP-binding protein LivF [K01996]
SVEN_1638: Branched-chain amino acid transport ATP-binding protein LivF [K01996]
SVEN_6294: Branched-chain amino acid transport ATP-binding protein LivF [K01996]
SVEN_0185: hypothetical protein [K01051; EC 3.1.1.11]
SVEN_6618: putative secreted pectate lyase [K01728; EC 4.2.2.2]
SVEN_7080: Endo-1,4-beta-xylanase
SVEN_0304: Long-chain-fatty-acid--CoA ligase [K01897; EC 6.2.1.3]
SVEN_0876: Long-chain-fatty-acid--CoA ligase [K01897; EC 6.2.1.3]
SVEN_1791: Long-chain-fatty-acid--CoA ligase [K01897; EC 6.2.1.3]
SVEN_2340: Long-chain-fatty-acid--CoA ligase [K01897; EC 6.2.1.3]
SVEN_3112: Long-chain-fatty-acid--CoA ligase [K01897; EC 6.2.1.3]
SVEN_6188: Long-chain-fatty-acid--CoA ligase [K01897; EC 6.2.1.3]
SVEN_6357: Long-chain-fatty-acid--CoA ligase [K01897; EC 6.2.1.3]
SVEN_6773: Long-chain-fatty-acid--CoA ligase [K01897; EC 6.2.1.3]
SVEN_6774: Long-chain-fatty-acid--CoA ligase [K01897; EC 6.2.1.3]
SVEN_3341: cAMP-binding protein [K10914]
SVEN_5785: transcriptional regulator, Crp or Fnr family [K10914]
SVEN_0109: Mannan endo-1,4-beta-mannosidase precursor [K01218; EC 3.2.1.78]
SVEN_6894: Endo-1,4-beta-xylanase
SVEN_6905: Endo-1,4-beta-xylanase
SVEN_3943: hypothetical protein [K20331; EC 2.1.1.349]
SVEN_4168: serine or threonine kinase [K20333]
SVEN_1041: Diaminohydroxyphosphoribosylaminopyrimidine deaminase or 5-amino-6-(5-phosphoribosylamino)uracil reductase [K11752; EC 3.5.4.26, 1.1.1.193]
SVEN_1311: conserved hypothetical protein [K09936]
SVEN_4759: Dipeptide-binding ABC transporter, periplasmic substrate-binding component [K15580]
SVEN_4765: Oligopeptide ABC transporter, periplasmic oligopeptide-binding protein OppA [K15580]
SVEN_4760: Dipeptide transport system permease protein DppB [K15581]
SVEN_4766: Oligopeptide transport system permease protein OppB [K15581]
SVEN_4761: Dipeptide transport system permease protein DppC [K15582]
SVEN_4767: Oligopeptide transport system permease protein OppC [K15582]
SVEN_4762: Oligopeptide transport ATP-binding protein OppD [K15583]
SVEN_4768: Oligopeptide transport ATP-binding protein OppD [K15583]
SVEN_4763: Oligopeptide transport ATP-binding protein OppF [K10823]
SVEN_4769: Oligopeptide transport ATP-binding protein OppF [K10823]
SVEN_0904: putative solute binding transport lipoprotein [K02035]
SVEN_1247: Oligopeptide ABC transporter, periplasmic oligopeptide-binding protein OppA [K02035]
SVEN_1248: putative lipoprotein oligopeptide binding protein [K02035]
SVEN_4523: oligopeptide binding protein [K02035]
SVEN_4756: putative lipoprotein [K02035]
SVEN_4820: Dipeptide-binding ABC transporter, periplasmic substrate-binding component [K02035]
SVEN_5151: Oligopeptide ABC transporter, periplasmic oligopeptide-binding protein OppA [K02035]
SVEN_5373: putative peptide transport system secreted peptide binding protein [K02035]
SVEN_6981: Nickel ABC transporter, periplasmic nickel-binding protein nikA2 [K02035]
SVEN_7098: oligopeptide ABC transporter substrate-binding protein [K02035]
SVEN_7139: ABC transporter solute-binding protein [K02035]
SVEN_7154: Oligopeptide ABC transporter, periplasmic oligopeptide-binding protein OppA [K02035]
SVEN_4822: ABC transporter system integral membrane protein [K02033]
SVEN_5152: oligopeptide transport system integral membrane protein [K02033]
SVEN_5372: putative peptide transport system permease [K02033]
SVEN_6982: Dipeptide transport system permease protein DppB [K02033]
SVEN_7099: Dipeptide transport system permease protein DppB [K02033]
SVEN_7137: ABC transporter permease protein [K02033]
SVEN_7155: Dipeptide transport system permease protein DppB [K02033]
SVEN_4821: ABC transporter system integral membrane protein [K02034]
SVEN_5150: Dipeptide transport system permease protein DppC [K02034]
SVEN_5371: putative peptide transport permease [K02034]
SVEN_6983: Oligopeptide transport system permease protein OppC [K02034]
SVEN_7100: Dipeptide transport system permease protein DppC [K02034]
SVEN_7138: oligopeptide transport integral membrane protein [K02034]
SVEN_7156: Dipeptide transport system permease protein DppC [K02034]
SVEN_4823: Oligopeptide transport ATP-binding protein OppF [K02031]
SVEN_5153: putative ABC transporter ATP-binding protein [K02031]
SVEN_5370: putative peptide transport ATP-binding protein [K02031]
SVEN_6984: Dipeptide transport ATP-binding protein DppD [K02031]
SVEN_7101: Oligopeptide transport ATP-binding protein OppD [K02031]
SVEN_7136: oligopeptide ABC transporter ATP-binding protein [K02031]
SVEN_7157: Oligopeptide transport ATP-binding protein OppD [K02031]
SVEN_5154: Oligopeptide transport ATP-binding protein OppF [K02032]
SVEN_6985: ABC transporter ATP-binding protein [K02032]
SVEN_7102: Dipeptide transport ATP-binding protein DppD [K02032]
SVEN_7135: Oligopeptide transport ATP-binding protein [K02032]
SVEN_7158: ABC transport protein, ATP-binding component [K02032]
SVEN_2632: membrane protein [K03217]
SVEN_3659: Inner membrane protein translocase component YidC, long form [K03217]
SVEN_3512: Thermophilic serine proteinase precursor [K14645; EC 3.4.21.-]
SVEN_6538: extracellular protease [K14645; EC 3.4.21.-]
SVEN_0190: Protein-export membrane protein SecD [K12257]
SVEN_4338: Preprotein translocase subunit SecE [K03073]
SVEN_1573: Preprotein translocase subunit SecG [K03075]
SVEN_0354: hypothetical protein [K03076]
SVEN_4399: Preprotein translocase secY subunit [K03076]
SVEN_1117: Preprotein translocase subunit YajC [K03210]
SVEN_2748: Protein export cytoplasm protein SecA ATPase RNA helicase [K03070; EC 7.4.2.8]
SVEN_5276: Signal recognition particle receptor protein FtsY [K03110]
SVEN_5282: Signal recognition particle, subunit Ffh SRP54 [K03106; EC 3.6.5.4]
SVEN_2243: Phospholipase
